# Carbapenem biosynthesis - Natrinema thermotolerans
KEGG pathway hjt00332
Organism: Natrinema thermotolerans (Prokaryotes > Archaea > Methanobacteriota > Natrinema)
Derived from the reference map by orthology, which does not show that the pathway is active here.
Class: Metabolism > Biosynthesis of other secondary metabolites

Carbapenems are broad-spectrum beta-lactam antibiotics, which are often considered as the antibiotics of last resort. A naturally occurring carbapenem, thienamycin, was first discovered in Streptomyces cattleya. This diagram shows how a simple carbapenem, carbapenem-3-carboxylate, is synthesized from malonyl-CoA and pyrroline-5-carboxylate. For structurally complex carbapenems, such as thienamycin, olivanic acid, epi-thienamycin and carbapenems of the OA-6129 group, uncertainty remains about the mechanism and timing for the inversion of the C-5 carbapenam bridgehead, the desaturation of the C-2/C-3 bond and the attachment of the C-2 and C-6 side chains.

Reactions:
L-Glutamate => L-Glutamyl 5-phosphate. ATP + L-Glutamate <=> ADP + L-Glutamyl 5-phosphate (R00239, EC 2.7.2.11). Catalysed by glutamate 5-kinase: proB (DVR14_13635).
L-Glutamyl 5-phosphate => L-Glutamate 5-semialdehyde. L-Glutamate 5-semialdehyde + Orthophosphate + NADP+ <=> L-Glutamyl 5-phosphate + NADPH + H+ (R03313, EC 1.2.1.41). Catalysed by glutamate-5-semialdehyde dehydrogenase: DVR14_13640.
